Oxidative phosphorylation in Pseudomonas alkylphenolica

Class: Energy metabolism. Proteins placed by automatic annotation (unreviewed entries).

Member: cytochrome-c oxidase (EC 7.1.1.9). Genes: ctaD (GPJ81_01065, A0A6I6GZS8), ccoN (GPJ81_18365, A0A6I6H8D1), ccoN (GPJ81_18385, A0A6I6HDR4), ccoN (GPJ81_12085, A0A6I6HHI4)
  4 Fe(II)-[cytochrome c] + O2 + 8 H(+)(in) = 4 Fe(III)-[cytochrome c] + 2 H2O + 4 H(+)(out) [RHEA:11436]
Other members. Genes: ccoP (GPJ81_18380, A0A6I6HA63), ccoP (GPJ81_18400, A0A6I6HBS7)
